Ubiquinone biosynthesis in Aegicerativicinus sediminis SM2-F

Genome GCF_015476115.1 (Bacteroidota); 4 of 9 orthologous groups present.

- UbiA, 4-hydroxybenzoate polyprenyltransferase (COG0382; EC 2.5.1.39): ISU00_RS09950 (WP_228850511.1, 301 aa), ISU00_RS13690 (WP_228851235.1, 305 aa)
- UbiH, 2-polyprenyl-6-methoxyphenol hydroxylase (COG0654; EC 1.14.13.240): ISU00_RS10670 (WP_228850645.1, 467 aa)
- AarF, Probable protein kinase of UbiI (COG0661): ISU00_RS13615 (WP_228851221.1, 438 aa)
- UbiG, 2-polyprenyl-6-hydroxyphenol methylase (COG2227; EC 2.1.1.222): ISU00_RS00285 (WP_228852044.1, 200 aa), ISU00_RS01445 (WP_228852261.1, 233 aa), ISU00_RS03825 (WP_228852719.1, 251 aa), ISU00_RS05840 (WP_228853112.1, 283 aa), ISU00_RS12815 (WP_228851064.1, 261 aa), ISU00_RS12880 (WP_228851077.1, 219 aa), ISU00_RS12920 (WP_228851085.1, 245 aa), ISU00_RS14420 (WP_228851374.1, 206 aa)
Not found in this genome: UbiC (COG3161), UbiD (COG0043), UbiX (COG0163), COQ7 (COG2941), COQ4 (COG5031)
